L-aspartate biosynthesis

Organism: Zea mays Oh43
Source: MaizeGDB_E2P2_Oh43 E2P2 pathway table (computationally predicted pathway/genome database)

Reactions in order:
1. oxaloacetate + L-glutamate <=> L-aspartate + 2-oxoglutarate (EC 2.6.1.1; ASPAMINOTRANS-RXN)
   enzyme: aspartate transaminase, encoded by Zm00039ab044540, Zm00039ab104480, Zm00039ab147890, Zm00039ab154030, Zm00039ab243850, Zm00039ab263430, Zm00039ab356140

Genes (7): Zm00039ab044540, Zm00039ab104480, Zm00039ab147890, Zm00039ab154030, Zm00039ab243850, Zm00039ab263430, Zm00039ab356140

Identifier: ASPARTATESYN-PWY
Synonyms: L-aspartate biosynthesis and degradation
Pathway class: L-aspartate Biosynthesis
Linked pathways: L-aspartate -> L-homoserine biosynthesis -> NAD de novo biosynthesis I (from aspartate) -> Amino Acid Biosynthesis -> phosphopantothenate biosynthesis I; oxaloacetate -> TCA cycle I (prokaryotic)
Evidence in the reference record: experimental

Summary (from the reference record of this pathway):
In addition to be a building block for protein synthesis, aspartate, along with glutamate, glutamine, and asparagine are used to transport nitrogen through out the plant, and they represent 70% total free amino acids in Arabidopsis. Nitrogen is first assimilated from the soil into glutamine and glutamate via glutamine synthetase and glutamate synthase, and later into aspartate and asparagine via aspartate aminotransferase and asparagine synthetase. There are six genes in Arabidopsis that encode aspartate aminotransferase, two for the cytosolic isoform (ASP2 and ASP4), two (ASP5 and AtAAT) for the chloroplast, one (ASP1) for mitochondrial, and one (ASP3) for peroxisomal. ASP2 encodes the major cytosolic isoform. It is responsible for synthesizing the bulk of aspartate in the light, which supplies the precursor for asparagine synthesis in the dark[PMID 12068109]. The chloroplast, mitochondrial and peroxisomal isoforms, along with malate dehydrogenase, are predicted to be involved in shuttling reducing powers (NADH) between subcellular compartments via the malate-aspartate shuttle[PMID 16623902].
